AGORA2 Clostridium stercorarium subsp stercorarium DSM 8532, a genome-scale metabolic model of Clostridium stercorarium subsp stercorarium DSM 8532: subsystems with one or two reactions

1. 4-Nitrophenyl phosphate phosphohydrolase, EC 3.1.3.1, 3.1.3.2, 3.1.3.41
   4-nitrophenyl phosphate(2-) + H2O -> H+ + phosphate + 4-Hydroxynitrobenzene, p-Nitrophenol  (cytosol)
   Genes: CLST_RS09200
Subsystem: Aminobenzoate degradation

1. Acetyl Coenzyme A Acp Transacylase, EC 2.3.1.38
   acyl carrier protein + Acetyl-CoA <-> Acetyl-ACP + CoA  (cytosol)
   Genes: CLST_RS05450 and CLST_RS05430
2. Malonyl Coenzyme A-Acp Transacylase, EC 2.3.1.85
   acyl carrier protein + Malonyl-CoA <-> CoA + Malonyl-[acyl-carrier protein]  (cytosol)
   Genes: CLST_RS05435
Subsystem: Fatty acid oxidation

1. acetoin dehydrogenase complex, EC 2.3.1.190
   (R)-Acetoin + CoA + NAD+ <-> Acetaldehyde + Acetyl-CoA + H+ + NADH  (cytosol)
   Genes: CLST_RS04060 and CLST_RS04070 and unknown gene and (CLST_RS04070 or CLST_RS07440)
Subsystem: Butanoate metabolism

1. Alanyl Aminopeptidase (Cys-Gly), EC 3.4.11.1, 3.4.11.2, 3.4.11.23, 3.4.13.-, 3.4.13.18
   L-cysteinylglycine + H2O -> L-cysteine + Glycine  (cytosol)
   Genes: CLST_RS12250 or CLST_RS02480
2. Gamma-glutamyltransferase, EC 2.3.2.2
   L-cysteinylglycine + L-glutamate -> Reduced glutathione + H2O  (cytosol)
Subsystem: Glutathione metabolism

1. Coproporphyrinogen Oxidase (O2 Required), EC 1.3.3.3
   Coproporphyrinogen III + 2 H+ + O2 -> 2 CO2 + 2 H2O + Protoporphyrinogen IX  (cytosol)
   Genes: CLST_RS09505
Subsystem: Heme synthesis

1. B-galactosidase (Lactulose)
   H2O + Lactulose -> D-Fructose + D-Galactose  (cytosol)
   Genes: 1121335.3.2219_12.peg or 1121335.3.2280_15.peg or 1121335.3.232_12.peg or 1121335.3.601_12.peg or 1121335.3.961_12.peg
Subsystem: Heparan sulfate degradation

1. Glucosyltransferase IV, reversible, EC 2.4.1.-
   phosphate + Sucrose <-> D-Fructose + D-Glucose 1-phosphate  (cytosol)
   Genes: CLST_RS10555
Subsystem: Lipopolysaccharide biosynthesis

1. Glutamyl-tRNA synthetase, EC 6.1.1.17
   ATP + L-glutamate + tRNA (Glu) -> AMP + L-Glutamyl-tRNA(Glu) + Diphosphate  (cytosol)
   Genes: CLST_RS10130
Subsystem: tRNA Charging

1. GTP Cyclohydrolase I, EC 3.5.4.16
   GTP + H2O -> 7,8-dihydroneopterin 3-triphosphate(4-) + Formate + H+  (cytosol)
   Genes: CLST_RS03435
Subsystem: Tetrahydrobiopterin metabolism

1. Carboxylic Acid Dissociation, EC 4.2.1.1
   CO2 + H2O <-> H+ + Bicarbonate  (cytosol)
Subsystem: Miscellaneous

1. Isopentenyl-Diphosphate D-Isomerase, EC 5.3.3.2
   Isopentenyl diphosphate <-> Dimethylallyl diphosphate  (cytosol)
Subsystem: Squalene and cholesterol synthesis

1. Nitrogenase, EC 1.19.6.1
   16 ATP + 8 Reduced ferredoxin + 16 H2O + 2 Nitrogen -> 16 ADP + 8 Oxidized ferredoxin + 2 Hydrogen + 12 H+ + 4 Ammonium + 16 phosphate  (cytosol)
   Genes: CLST_RS09285 or CLST_RS08945
Subsystem: Nitrogen metabolism

1. Spore photoproduct lyase (EC 4.1.99.-)
   2-Methylnaphthalene + Fumarate -> Naphthyl-2-methyl-succinic acid  (cytosol)
   Genes: CLST_RS09590 or CLST_RS11895
Subsystem: Naphthalene degradation

1. Inorganic Diphosphatase, EC 3.6.1.1
   H2O + Diphosphate -> H+ + 2 phosphate  (cytosol)
   Genes: CLST_RS08030
Subsystem: Oxidative phosphorylation

1. Sulfate adenyltransferase, EC 2.7.7.4
   ATP + GTP + H2O + sulfate -> 5-adenylyl sulfate(2-) + GDP + phosphate + Diphosphate  (cytosol)
   Genes: CLST_RS00860 and CLST_RS00865
2. Thioredoxin reductase (EC 1.8.1.9)
   H+ + NADPH + Oxidized thioredoxin <-> NADP+ + Reduced thioredoxin  (cytosol)
   Genes: CLST_RS11835 or CLST_RS11380
Subsystem: Sulfur metabolism

1. Isochorismate pyruvate-lyase (salicylate-forming), EC 4.1.99.-
   Isochorismate -> Pyruvate + Salicylic acid, o-Hydroxybenzoic acid  (cytosol)
   Genes: CLST_RS11895 or CLST_RS09590
Subsystem: Biosynthesis of siderophore group nonribosomal peptides

1. Superoxide Dismutase, EC 1.15.1.1
   2 H+ + 2 superoxide -> Hydrogen peroxide + O2  (cytosol)
   Genes: CLST_RS04935
2. hydrogen peroxide reductase (thioredoxin), EC 1.11.1.7
   Hydrogen peroxide + Reduced thioredoxin -> 2 H2O + Oxidized thioredoxin  (cytosol)
   Genes: CLST_RS05645
Subsystem: ROS detoxification

1. DTDPglucose 4, 6-Dehydratase, EC 4.2.1.46
   dTDP-glucose(2-) -> dTDP-4-dehydro-6-deoxy-alpha-D-glucose(2-) + H2O  (cytosol)
   Genes: CLST_RS00745
Subsystem: Nucleotide sugar metabolism